Hydrogen Sulfide Biosynthesis I (SMP0362850)

Organism: Cedecea davisae DSM 4568
Category: Metabolite Pathway / Metabolic
Propagated by homology from SMP0002078

Description
Many bacteria can produce hydrogen sulfide, which can be used as defense system against antibiotics and oxidative stress. This pathway is one of the hydrogen sulfide biosynthesis pathways (totally two). L-Cysteine is transported by L-cysteine ABC transporter and convert to 3-mercaptopyruvic acid by facilitation of aspartate aminotransferase. 3-Mercaptopyruvic acid is later catalyzed to form pyruvic acid and hydrogen sulfide by 3-mercaptopyruvate sulfurtransferase.

Proteins
Aminotransferase; Sulfurtransferase

Genes in the diagram
HMPREF0201_00075, HMPREF0201_01664, HMPREF0201_02725, HMPREF0201_02726, HMPREF0201_01221

Compounds and other labels in the diagram
3-Mercaptopyruvic acid; Adenosine diphosphate; Adenosine triphosphate; Hydrogen Ion; Hydrogen sulfide; L-Cysteine; L-Glutamic acid; Oxoglutaric acid; Phosphate; Protein; Pyruvic acid; Water